One subsystem of EMBL GEMs secondary endosymbiont of Heteropsylla cubana, a genome-scale metabolic model of secondary endosymbiont of Heteropsylla cubana: 26 reactions and 9 genes.
The model file names no subsystems; reactions are grouped by the subsystem or pathway that their identifiers have in BiGG, VMH, KEGG or MetaCyc, so a group may be only a fragment of its pathway.

- 4-Aminobenzoate [extracellular space] <-> 4-Aminobenzoate [cytosol]. 4 aminobenzoate extracellular to cytosol, no gene assigned.
- Adenosine [extracellular space] + H+ [extracellular space] -> Adenosine [cytosol] + H+ [cytosol]. Adenosine transport in via proton symport, encoded by WP_014888768.1.
- L-Asparagine [extracellular space] + H+ [extracellular space] <-> L-Asparagine [cytosol] + H+ [cytosol]. L asparagine reversible transport via proton symport, no gene assigned.
- Co2+ [cytosol] <-> Co2+ [extracellular space]. Cobalt (Co+2) transport via diffusion (extracellular to cytoplasm), no gene assigned.
- Cytidine [extracellular space] + H+ [extracellular space] -> Cytidine [cytosol] + H+ [cytosol]. Cytidine transport in via proton symport, encoded by WP_014888768.1.
- Dodecanoate (n-C12:0) [periplasm] + H+ [periplasm] -> Dodecanoate (n-C12:0) [cytosol] + H+ [cytosol]. Dodecanoate transport via proton symport, no gene assigned.
- ATP [cytosol] + H2O [cytosol] + Fe2+ [extracellular space] -> ADP [cytosol] + Fe2+ [cytosol] + H+ [cytosol] + Phosphate [cytosol]. Iron (II) transport via ABC system, encoded by WP_014888757.1 or WP_083835076.1.
- H+ [extracellular space] + Folate [extracellular space] <-> H+ [cytosol] + Folate [cytosol]. Folate transport via proton simport, no gene assigned.
- Phosphoenolpyruvate [cytosol] + D-Glucosamine [extracellular space] -> D-Glucosamine 6-phosphate [cytosol] + Pyruvate [cytosol]. D-glucosamine transport via PEP:Pyr PTS, encoded by WP_014888824.1 and WP_014888825.1 and WP_014889103.1 and WP_014889104.1 and WP_014889105.1.
- Phosphoenolpyruvate [cytosol] + D-Glucose [extracellular space] -> D-Glucose 6-phosphate [cytosol] + Pyruvate [cytosol]. D-glucose transport via PEP:Pyr PTS, encoded by WP_014888824.1 and WP_014888825.1 and WP_014889103.1 and WP_014889104.1 and WP_014889105.1.
- ATP [cytosol] + H2O [cytosol] + L-Glutamine [extracellular space] -> ADP [cytosol] + L-Glutamine [cytosol] + H+ [cytosol] + Phosphate [cytosol]. L-glutamine transport via ABC system (EC 3.6.3.21), no gene assigned.
- Glycine betaine [extracellular space] + H+ [extracellular space] <-> Glycine betaine [cytosol] + H+ [cytosol]. Glycine betaine transport via proton symport, reversible, no gene assigned.
- H+ [periplasm] + Hexadecanoate (n-C16:0) [periplasm] -> H+ [cytosol] + Hexadecanoate (n-C16:0) [cytosol]. Hexadecanoate transport via proton symport, no gene assigned.
- H+ [extracellular space] + L-Leucine [extracellular space] <-> H+ [cytosol] + L-Leucine [cytosol]. L leucine reversible transport via proton symport, no gene assigned.
- H+ [extracellular space] + D-Mannose 6-phosphate [extracellular space] <-> H+ [cytosol] + D-Mannose 6-phosphate [cytosol]. MAN6P transport inout via proton symport, no gene assigned.
- Phosphoenolpyruvate [cytosol] + D-Mannose [extracellular space] -> D-Mannose 6-phosphate [cytosol] + Pyruvate [cytosol]. D-mannose transport via PEP:Pyr PTS, encoded by WP_014888824.1 and WP_014888825.1 and WP_014889103.1 and WP_014889104.1 and WP_014889105.1.
- H+ [extracellular space] + Mn2+ [extracellular space] -> H+ [cytosol] + Mn2+ [cytosol]. Manganese transport in via proton symport, encoded by WP_014888699.1.
- ATP [cytosol] + H2O [cytosol] + Nickel [extracellular space] -> ADP [cytosol] + H+ [cytosol] + Nickel [cytosol] + Phosphate [cytosol]. Nickel transport via ABC system (EC 3.6.3.24), no gene assigned.
- H+ [periplasm] + Octadecanoate (n-C18:0) [periplasm] -> H+ [cytosol] + Octadecanoate (n-C18:0) [cytosol]. Octadecanoate transport via proton symport, no gene assigned.
- H+ [periplasm] + Octadecenoate (n-C18:1) [periplasm] -> H+ [cytosol] + Octadecenoate (n-C18:1) [cytosol]. Octadecenoate transport via proton symport, no gene assigned.
- H+ [extracellular space] + L-Phenylalanine [extracellular space] <-> H+ [cytosol] + L-Phenylalanine [cytosol]. L phenylalanine reversible transport via proton symport, no gene assigned.
- H+ [extracellular space] + O-Phospho-L-serine [extracellular space] <-> H+ [cytosol] + O-Phospho-L-serine [cytosol]. O Phospho L serine transport in via proton symport, no gene assigned.
- ATP [cytosol] + H2O [cytosol] + L-Serine [periplasm] -> ADP [cytosol] + H+ [cytosol] + Phosphate [cytosol] + L-Serine [cytosol]. L-serine transport via ABC system (periplasm), no gene assigned.
- Sulfur [extracellular space] <-> Sulfur [cytosol]. Sulfur diffusion, spontaneous (no gene).
- H+ [extracellular space] + Thymidine [extracellular space] -> H+ [cytosol] + Thymidine [cytosol]. Thymidine transport in via proton symport, encoded by WP_014888768.1.
- H+ [periplasm] + Tetradecanoate (n-C14:0) [periplasm] -> H+ [cytosol] + Tetradecanoate (n-C14:0) [cytosol]. Tetradecanoate transport via proton symport, no gene assigned.

Genes: WP_014888768.1, WP_014888757.1, WP_083835076.1, WP_014888824.1, WP_014888825.1, WP_014889103.1, WP_014889104.1, WP_014889105.1, WP_014888699.1

Subsystem: Transport